1-deoxy-D-xylulose 5-phosphate biosynthesis in Winogradskyella endarachnes

Class: Metabolic intermediate biosynthesis. Proteins placed by automatic annotation (unreviewed entries).

Sub-pathway: 1-deoxy-D-xylulose 5-phosphate from D-glyceraldehyde 3-phosphate and pyruvate
Step 1 of 1: 1-deoxy-D-xylulose-5-phosphate synthase (EC 2.2.1.7). Genes: dxs (GN138_12775, A0A6L6UEE3)
  D-glyceraldehyde 3-phosphate + pyruvate + H(+) = 1-deoxy-D-xylulose 5-phosphate + CO2 [RHEA:12605]
